Styrene degradation - Streptomyces pactum
KEGG pathway spac00643
Organism: Streptomyces pactum (Prokaryotes > Bacteria > Actinomycetota > Streptomyces)
The steps and any description are KEGG's general ones. This genome's genes are matched to them by orthology.
Class: Metabolism > Xenobiotics biodegradation and metabolism

Reactions:
* Homogentisate => 4-Maleylacetoacetate. Homogentisate + Oxygen <=> 4-Maleylacetoacetate (R02519, EC 1.13.11.5). Catalysed by homogentisate 1,2-dioxygenase: B1H29_28975.
* 4-Fumarylacetoacetate => Fumarate + Acetoacetate. Acetoacetate + Fumarate <=> 4-Fumarylacetoacetate + H2O (R01364, EC 3.7.1.2). Catalysed by fumarylacetoacetase: B1H29_15520.
* Acrylamide => Acrylic acid. Acrylic acid + Ammonia <=> Acrylamide + H2O (R05551, EC 3.5.1.4). Catalysed by amidase: B1H29_01715, B1H29_04175.
* 2-Phenylacetamide => Phenylacetic acid. 2-Phenylacetamide + H2O <=> Phenylacetic acid + Ammonia (R02540, EC 3.5.1.4). Catalysed by amidase: B1H29_01715, B1H29_04175.
